AGORA2 Herbaspirillum huttiense 1147: Nucleotide interconversion
Organism: Herbaspirillum huttiense 1147
51 reactions and 34 genes.
Reactions are grouped by the subsystem they have in other AGORA2 strains.

1. Adenylate Kinase (ADK1), EC 2.7.4.3
   AMP + ATP <-> 2 ADP  (cytoplasm)
   Genes: Herbaspirillum_huttiense_1147__.RAST.CDS.2913
   Rhea 12976; KEGG R00127; MetaNetX MNXR95450

2. Adenylate Cyclase (ADNCYC), EC 4.6.1.1
   ATP -> 3,5-cyclic AMP(1-) + Diphosphate  (cytoplasm)
   Genes: Herbaspirillum_huttiense_1147__.RAST.CDS.3604 or Herbaspirillum_huttiense_1147__.RAST.CDS.2705 or Herbaspirillum_huttiense_1147__.RAST.CDS.3604 or Herbaspirillum_huttiense_1147__.RAST.CDS.2705
   Rhea 15392; KEGG R00089; MetaNetX MNXR95444

3. ADPribose Diphosphatase (ADPRDP), EC 3.6.1.13
   ADPribose + H2O -> AMP + 2 H+ + alpha-D-Ribose 5-phosphate  (cytoplasm)
   Genes: Herbaspirillum_huttiense_1147__.RAST.CDS.3364 or Herbaspirillum_huttiense_1147__.RAST.CDS.1233
   MetaNetX MNXR95480

4. Adenylosuccinate Synthase (ADSS), EC 6.3.4.4
   L-aspartate + GTP + IMP -> N6-(1,2-Dicarboxyethyl)-AMP + GDP + 2 H+ + phosphate  (cytoplasm)
   Genes: Herbaspirillum_huttiense_1147__.RAST.CDS.1460
   Rhea 15756; KEGG R01135; MetaNetX MNXR95495

5. AMP nucleosidase (AMPN), EC 3.2.2.4
   AMP + H2O -> Adenine + alpha-D-Ribose 5-phosphate  (cytoplasm)
   Genes: Herbaspirillum_huttiense_1147__.RAST.CDS.4463
   MetaNetX MNXR68363

6. 3, 5-Bisphosphate Nucleotidase (BPNT), EC 3.1.3.7, 3.1.3.97
   H2O + adenosine 3,5-bismonophosphate(4-) -> AMP + phosphate  (cytoplasm)
   Rhea 10043; KEGG R00188; MetaNetX MNXR96321

7. Cytidylate Kinase (CMP) (CYTK1), EC 2.7.4.14, 2.7.4.25
   ATP + CMP <-> ADP + CDP  (cytoplasm)
   Genes: Herbaspirillum_huttiense_1147__.RAST.CDS.2325
   Rhea 11603; KEGG R00512; MetaNetX MNXR97047

8. Nucleoside-Diphosphate Kinase (ATP:CDP) (NDPK3), EC 2.7.4.6
   ATP + CDP <-> ADP + CTP  (cytoplasm)
   Genes: Herbaspirillum_huttiense_1147__.RAST.CDS.1475
   Rhea 25240; KEGG R00570; MetaNetX MNXR101936

9. dCTP deaminase (DCTPD2), EC 3.5.4.13
   CTP + H2O + H+ -> Ammonium + UTP  (cytoplasm)
   Genes: Herbaspirillum_huttiense_1147__.RAST.CDS.2082
   MetaNetX MNXR82167

10. CTP Synthase (NH3) (CTPS1), EC 6.3.4.2
   ATP + Ammonium + UTP -> ADP + CTP + 2 H+ + phosphate  (cytoplasm)
   Genes: Herbaspirillum_huttiense_1147__.RAST.CDS.126
   Rhea 16600; KEGG R00571; MetaNetX MNXR96944

11. Nucleoside-Diphosphate Kinase (ATP:UDP) (NDPK2), EC 2.7.4.6
   ATP + UDP <-> ADP + UTP  (cytoplasm)
   Genes: Herbaspirillum_huttiense_1147__.RAST.CDS.1475
   Rhea 25101; KEGG R00156; MetaNetX MNXR101935

12. Ribonucleoside-Diphosphate Reductase (CDP) (RNDR3), EC 1.17.4.1
   CDP + Reduced thioredoxin -> dCDP + H2O + Oxidized thioredoxin  (cytoplasm)
   Genes: Herbaspirillum_huttiense_1147__.RAST.CDS.3694 or Herbaspirillum_huttiense_1147__.RAST.CDS.3693
   KEGG R02024; MetaNetX MNXR104064

13. Cytidylate Kinase (dCMP) (CYTK2), EC 2.7.4.13, 2.7.4.14, 2.7.4.25
   ATP + dCMP <-> ADP + dCDP  (cytoplasm)
   Genes: Herbaspirillum_huttiense_1147__.RAST.CDS.2325
   Rhea 25097; KEGG R01665; MetaNetX MNXR97053

14. Nucleoside-Diphosphate Kinase (ATP:dCDP) (NDPK7), EC 2.7.4.6
   ATP + dCDP <-> ADP + dCTP  (cytoplasm)
   Genes: Herbaspirillum_huttiense_1147__.RAST.CDS.1475
   Rhea 27681; KEGG R02326; MetaNetX MNXR101939

15. dCTP deaminase (DCTPD), EC 3.5.4.13
   dCTP + H2O + H+ -> dUTP + Ammonium  (cytoplasm)
   Genes: Herbaspirillum_huttiense_1147__.RAST.CDS.2082
   Rhea 22683; KEGG R02325; MetaNetX MNXR97201

16. Nucleoside-Diphosphate Kinase (ATP:dUDP) (NDPK6), EC 2.7.4.6
   ATP + dUDP <-> ADP + dUTP  (cytoplasm)
   Genes: Herbaspirillum_huttiense_1147__.RAST.CDS.1475
   Rhea 28585; KEGG R02331; MetaNetX MNXR101938

17. IMP Dehydrogenase (IMPD), EC 1.1.1.205
   H2O + IMP + NAD+ -> H+ + NADH + Xanthosine 5-phosphate  (cytoplasm)
   Genes: Herbaspirillum_huttiense_1147__.RAST.CDS.1873 or Herbaspirillum_huttiense_1147__.RAST.CDS.789
   Rhea 11711; KEGG R01130; MetaNetX MNXR100830

18. GMP Synthase (GMPS2), EC 6.3.5.2
   ATP + L-glutamine + H2O + Xanthosine 5-phosphate -> AMP + L-glutamate + GMP + 2 H+ + Diphosphate  (cytoplasm)
   Genes: Herbaspirillum_huttiense_1147__.RAST.CDS.770 or Herbaspirillum_huttiense_1147__.RAST.CDS.788
   Rhea 11683; KEGG R01231; MetaNetX MNXR100384

19. Guanylate Kinase (GMP:ATP) (GK1), EC 2.7.4.8
   ATP + GMP <-> ADP + GDP  (cytoplasm)
   Genes: Herbaspirillum_huttiense_1147__.RAST.CDS.863
   Rhea 20783; KEGG R00332; MetaNetX MNXR100144

20. guanylate kinase (GMPdATP) (GK2), EC 2.7.4.8
   dATP + GMP <-> dADP + GDP  (cytoplasm)
   Genes: Herbaspirillum_huttiense_1147__.RAST.CDS.863
   MetaNetX MNXR69139

21. Nucleoside-Diphosphate Kinase (ATP:dADP) (NDPK8), EC 2.7.4.6
   ATP + dADP <-> ADP + dATP  (cytoplasm)
   Genes: Herbaspirillum_huttiense_1147__.RAST.CDS.1475
   Rhea 27677; KEGG R01137; MetaNetX MNXR101940

22. ATP:AMP Phosphotransferase Ec:2.7.4.11 (r0345)
   ATP + dAMP(2-) <-> ADP + dADP  (cytoplasm)
   Genes: Herbaspirillum_huttiense_1147__.RAST.CDS.2913
   MetaNetX MNXR68634

23. 5-Nucleotidase (GMP) (NTD9), EC 3.1.3.5
   GMP + H2O -> Guanosine + phosphate  (cytoplasm)
   Genes: Herbaspirillum_huttiense_1147__.RAST.CDS.2701
   Rhea 27717; KEGG R01227; MetaNetX MNXR100381

24. Guanosine ribohydrolase (GNNUC), EC 3.2.2.1
   Guanosine + H2O -> Guanine + D-ribose  (cytoplasm)
   Genes: Herbaspirillum_huttiense_1147__.RAST.CDS.462
   MetaNetX MNXR69180

25. 5-Nucleotidase (XMP) (NTD10), EC 3.1.3.5
   H2O + Xanthosine 5-phosphate -> phosphate + xanthosine  (cytoplasm)
   Genes: Herbaspirillum_huttiense_1147__.RAST.CDS.2701
   Rhea 28533; KEGG R02719; MetaNetX MNXR102029

26. Xanthosine hydrolase (XTSNH), EC 3.2.2.8
   H2O + xanthosine -> D-ribose + Xanthine  (cytoplasm)
   Genes: Herbaspirillum_huttiense_1147__.RAST.CDS.462
   MetaNetX MNXR70077

27. Inosine hydrolase (INSH), EC 3.2.2.8
   H2O + Inosine -> Hypoxanthine + D-ribose  (cytoplasm)
   Genes: Herbaspirillum_huttiense_1147__.RAST.CDS.462
   MetaNetX MNXR69281

28. hypoxanthine dehydrogenase (HXAND), EC 1.17.1.4
   H2O + Hypoxanthine + NAD+ -> H+ + NADH + Xanthine  (cytoplasm)
   Genes: Herbaspirillum_huttiense_1147__.RAST.CDS.1829 or Herbaspirillum_huttiense_1147__.RAST.CDS.1828 or Herbaspirillum_huttiense_1147__.RAST.CDS.1828
   Rhea 24673; KEGG R01768; MetaNetX MNXR100747

29. Nucleoside-Diphosphate Kinase (ATP:GDP) (NDPK1), EC 2.7.4.6
   ATP + GDP <-> ADP + GTP  (cytoplasm)
   Genes: Herbaspirillum_huttiense_1147__.RAST.CDS.1475
   Rhea 27689; KEGG R00330; MetaNetX MNXR96119

30. 5-Nucleotidase (AMP) (NTD7), EC 3.1.3.5
   AMP + H2O -> Adenosine + phosphate  (cytoplasm)
   Genes: Herbaspirillum_huttiense_1147__.RAST.CDS.2701
   Rhea 29378; KEGG R00183; MetaNetX MNXR102037

31. Adenosine Kinase (ADNK1), EC 2.7.1.20, 2.7.1.74
   Adenosine + ATP -> ADP + AMP + H+  (cytoplasm)
   Genes: Herbaspirillum_huttiense_1147__.RAST.CDS.3698
   Rhea 20827; KEGG R00185; MetaNetX MNXR95456

32. guanosine-3,5-bis(diphosphate) 3-diphosphatase (PPGPPDP), EC 3.1.7.2
   H2O + Guanosine 3,5-bis(diphosphate) -> GDP + Diphosphate  (cytoplasm)
   Genes: Herbaspirillum_huttiense_1147__.RAST.CDS.865
   MetaNetX MNXR69771

33. Ribonucleoside-Diphosphate Reductase (ADP) (RNDR1), EC 1.17.4.1
   ADP + Reduced thioredoxin -> dADP + H2O + Oxidized thioredoxin  (cytoplasm)
   Genes: Herbaspirillum_huttiense_1147__.RAST.CDS.3694 or Herbaspirillum_huttiense_1147__.RAST.CDS.3693
   KEGG R02017; MetaNetX MNXR104060

34. Ribonucleoside-Diphosphate Reductase (GDP) (RNDR2), EC 1.17.4.1
   GDP + Reduced thioredoxin -> dGDP + H2O + Oxidized thioredoxin  (cytoplasm)
   Genes: Herbaspirillum_huttiense_1147__.RAST.CDS.3694 or Herbaspirillum_huttiense_1147__.RAST.CDS.3693
   KEGG R02019; MetaNetX MNXR104062

35. Deoxyguanylate Kinase (dGMP:ATP) (DGK1), EC 2.7.4.12, 2.7.4.13, 2.7.4.8
   ATP + dGMP <-> ADP + dGDP  (cytoplasm)
   Genes: Herbaspirillum_huttiense_1147__.RAST.CDS.863
   Rhea 12700; KEGG R02090; MetaNetX MNXR97320

36. Nucleoside-Diphosphate Kinase (ATP:dGDP) (NDPK5), EC 2.7.4.6
   ATP + dGDP <-> ADP + dGTP  (cytoplasm)
   Genes: Herbaspirillum_huttiense_1147__.RAST.CDS.1475
   Rhea 27693; KEGG R01857; MetaNetX MNXR96118

37. Nucleoside triphosphate tripolyhydrolase (NTPTP1), EC 3.1.5.1
   dGTP + H2O -> Deoxyguanosine + triphosphate(5-)  (cytoplasm)
   Genes: Herbaspirillum_huttiense_1147__.RAST.CDS.2681
   MetaNetX MNXR69563

38. ATP:Deoxyguanosine 5-Phosphotransferase (r0456), EC 2.7.1.113
   ATP + Deoxyguanosine -> ADP + dGMP + H+  (cytoplasm)
   Genes: Herbaspirillum_huttiense_1147__.RAST.CDS.4233 and Herbaspirillum_huttiense_1147__.RAST.CDS.4233
   MetaNetX MNXR1527

39. 5-Nucleotidase (dGMP) (NTD8), EC 3.1.3.5, 3.1.3.89
   dGMP + H2O -> Deoxyguanosine + phosphate  (cytoplasm)
   Genes: Herbaspirillum_huttiense_1147__.RAST.CDS.2701
   Rhea 29382; KEGG R01968; MetaNetX MNXR102038

40. adenylate kinase (Inorganic triphosphate) (ADK2), EC 2.7.4.3
   AMP + triphosphate(5-) <-> ADP + Diphosphate  (cytoplasm)
   Genes: Herbaspirillum_huttiense_1147__.RAST.CDS.2913
   MetaNetX MNXR480

41. Ribonucleoside-Diphosphate Reductase (UDP) (RNDR4), EC 1.17.4.1
   Reduced thioredoxin + UDP -> dUDP + H2O + Oxidized thioredoxin  (cytoplasm)
   Genes: Herbaspirillum_huttiense_1147__.RAST.CDS.3694 or Herbaspirillum_huttiense_1147__.RAST.CDS.3693
   KEGG R02018; MetaNetX MNXR104066

42. Sulfate Adenylyltransferase (SADT), EC 2.7.7.4
   ATP + H+ + sulfate -> 5-adenylyl sulfate(2-) + Diphosphate  (cytoplasm)
   Genes: Herbaspirillum_huttiense_1147__.RAST.CDS.1622 or Herbaspirillum_huttiense_1147__.RAST.CDS.1623
   KEGG R00529; MetaNetX MNXR104240

43. Thymidylate Synthase (TMDS), EC 2.1.1.45
   dUMP + 5,10-Methylenetetrahydrofolate -> 7,8-Dihydrofolate + dTMP  (cytoplasm)
   Genes: Herbaspirillum_huttiense_1147__.RAST.CDS.4850 or Herbaspirillum_huttiense_1147__.RAST.CDS.2070
   KEGG R02101; MetaNetX MNXR104889

44. DTMP Kinase (DTMPK), EC 2.7.4.12, 2.7.4.13, 2.7.4.9
   ATP + dTMP -> ADP + dTDP  (cytoplasm)
   Genes: Herbaspirillum_huttiense_1147__.RAST.CDS.1954 or Herbaspirillum_huttiense_1147__.RAST.CDS.254
   Rhea 13520; KEGG R02094; MetaNetX MNXR97804

45. Nucleoside-Diphosphate Kinase (ATP:dTDP) (NDPK4), EC 2.7.4.6
   ATP + dTDP <-> ADP + dTTP  (cytoplasm)
   Genes: Herbaspirillum_huttiense_1147__.RAST.CDS.1475
   Rhea 27685; KEGG R02093; MetaNetX MNXR101937

46. UMP Kinase (UMPK), EC 2.7.4.14, 2.7.4.22, 2.7.4.4
   ATP + UMP <-> ADP + UDP  (cytoplasm)
   KEGG R00158; MetaNetX MNXR105118

47. ITPcytidine 5-phosphotransferase (CYTDK3), EC 2.7.4.14
   Cytidine + ITP(3-) -> CMP + H+ + IDP(3-)  (cytoplasm)
   Genes: Herbaspirillum_huttiense_1147__.RAST.CDS.2325
   MetaNetX MNXR73711

48. Nucleoside-Diphosphate Kinase (ATP:IDP) (NDPK9), EC 2.7.4.6
   ATP + IDP(3-) <-> ADP + ITP(3-)  (cytoplasm)
   Genes: Herbaspirillum_huttiense_1147__.RAST.CDS.1475
   Rhea 30350; KEGG R00722; MetaNetX MNXR101941

49. Deoxyadenosine Deaminase (DADA), EC 3.5.4.4
   2-deoxyadenosine + H2O + H+ -> Deoxyinosine + Ammonium  (cytoplasm)
   Genes: Herbaspirillum_huttiense_1147__.RAST.CDS.2720 or Herbaspirillum_huttiense_1147__.RAST.CDS.461
   Rhea 28193; KEGG R02556; MetaNetX MNXR97076

50. Deoxyadenosine Kinase (DADNK), EC 2.7.1.145, 2.7.1.74, 2.7.1.76
   ATP + 2-deoxyadenosine -> ADP + dAMP(2-) + H+  (cytoplasm)
   Genes: Herbaspirillum_huttiense_1147__.RAST.CDS.4233 and Herbaspirillum_huttiense_1147__.RAST.CDS.4233
   Rhea 23455; KEGG R02089; MetaNetX MNXR97079

51. 5-Nucleotidase (dAMP) (NTD6), EC 3.1.3.5, 3.1.3.89
   dAMP(2-) + H2O -> 2-deoxyadenosine + phosphate  (cytoplasm)
   Genes: Herbaspirillum_huttiense_1147__.RAST.CDS.2701
   Rhea 29374; KEGG R02088; MetaNetX MNXR102036

Genes: Herbaspirillum_huttiense_1147__.RAST.CDS.2913, Herbaspirillum_huttiense_1147__.RAST.CDS.3604, Herbaspirillum_huttiense_1147__.RAST.CDS.2705, Herbaspirillum_huttiense_1147__.RAST.CDS.3698, Herbaspirillum_huttiense_1147__.RAST.CDS.3364, Herbaspirillum_huttiense_1147__.RAST.CDS.1233, Herbaspirillum_huttiense_1147__.RAST.CDS.1460, Herbaspirillum_huttiense_1147__.RAST.CDS.4463, Herbaspirillum_huttiense_1147__.RAST.CDS.126, Herbaspirillum_huttiense_1147__.RAST.CDS.2325, Herbaspirillum_huttiense_1147__.RAST.CDS.2720, Herbaspirillum_huttiense_1147__.RAST.CDS.461, Herbaspirillum_huttiense_1147__.RAST.CDS.4233, Herbaspirillum_huttiense_1147__.RAST.CDS.2082, Herbaspirillum_huttiense_1147__.RAST.CDS.863, Herbaspirillum_huttiense_1147__.RAST.CDS.1954, Herbaspirillum_huttiense_1147__.RAST.CDS.254, Herbaspirillum_huttiense_1147__.RAST.CDS.770, Herbaspirillum_huttiense_1147__.RAST.CDS.788, Herbaspirillum_huttiense_1147__.RAST.CDS.462, Herbaspirillum_huttiense_1147__.RAST.CDS.1829, Herbaspirillum_huttiense_1147__.RAST.CDS.1828, Herbaspirillum_huttiense_1147__.RAST.CDS.1873, Herbaspirillum_huttiense_1147__.RAST.CDS.789, Herbaspirillum_huttiense_1147__.RAST.CDS.1475, Herbaspirillum_huttiense_1147__.RAST.CDS.2701, Herbaspirillum_huttiense_1147__.RAST.CDS.2681, Herbaspirillum_huttiense_1147__.RAST.CDS.865, Herbaspirillum_huttiense_1147__.RAST.CDS.3694, Herbaspirillum_huttiense_1147__.RAST.CDS.3693, Herbaspirillum_huttiense_1147__.RAST.CDS.1622, Herbaspirillum_huttiense_1147__.RAST.CDS.1623, Herbaspirillum_huttiense_1147__.RAST.CDS.4850, Herbaspirillum_huttiense_1147__.RAST.CDS.2070